Transport, Outer Membrane Porin in Thermobrachium celere DSM 8682
Subsystem of EMBL GEMs Thermobrachium celere DSM 8682, a genome-scale metabolic model of Thermobrachium celere DSM 8682. It holds 62 reactions and 2 genes.
The model file names no subsystems; reactions are grouped by the subsystem or pathway that their identifiers have in BiGG, VMH, KEGG or MetaCyc, so a group may be only a fragment of its pathway.

- L-alanine-D-glutamate-meso-2,6-diaminoheptanedioate-D-alanine [extracellular space] ⇌ L-alanine-D-glutamate-meso-2,6-diaminoheptanedioate-D-alanine [periplasm]. LalaDgluMdapDala (pentapeptide) transport via diffusion (extracellular to periplasm), no gene assigned.
- Acetoacetate [extracellular space] ⇌ Acetoacetate [periplasm]. Acetoacetate transport via diffusion (extracellular to periplasm), no gene assigned.
- Acetate [extracellular space] ⇌ Acetate [periplasm]. Acetate transport via diffusion (extracellular to periplasm), encoded by WP_018661699.1.
- Adenine [extracellular space] ⇌ Adenine [periplasm]. Adenine transport via diffusion (extracellular to periplasm), no gene assigned.
- L-Alanine [extracellular space] ⇌ L-Alanine [periplasm]. L-alanine transport via diffusion (extracellular to periplasm), no gene assigned.
- N-Acetyl-D-glucosamine(anhydrous)N-Acetylmuramic acid [extracellular space] ⇌ N-Acetyl-D-glucosamine(anhydrous)N-Acetylmuramic acid [periplasm]. GlcNAc-anhMurNAc transport via diffusion (extracellular to periplasm), no gene assigned.
- L-Aspartate [extracellular space] ⇌ L-Aspartate [periplasm]. L-aspartate transport via diffusion (extracellular to periplasm), no gene assigned.
- Butyrate (n-C4:0) [extracellular space] ⇌ Butyrate (n-C4:0) [periplasm]. Butyrate transport via diffusion (extracellular to periplasm), encoded by WP_018661699.1.
- Calcium [extracellular space] ⇌ Calcium [periplasm]. Calcium (Ca+2) transport via diffusion (extracellular to periplasm) (EC 3.6.3.8), encoded by WP_018661699.1.
- Cadmium [extracellular space] ⇌ Cadmium [periplasm]. Cadmium (Cd+2) transport via diffusion (extracellular to periplasm), encoded by WP_018661699.1.
- Cellobiose [extracellular space] ⇌ Cellobiose [periplasm]. Cellobiose transport transport via diffusion extracellular to periplasm, encoded by WP_040683711.1.
- Cellobiose [periplasm] → Cellobiose [cytosol]. Cellobiose transport via permease, no gene assigned.
- Chloride [extracellular space] ⇌ Chloride [periplasm]. Chloride (Cl-1) transport via diffusion (extracellular to periplasm), encoded by WP_018661699.1.
- CO2 [extracellular space] ⇌ CO2 [periplasm]. CO2 transport via diffusion (extracellular to periplasm), encoded by WP_018661699.1.
- Co2+ [extracellular space] ⇌ Co2+ [periplasm]. Cobalt (Co+2) transport via diffusion (extracellular to periplasm), encoded by WP_018661699.1.
- Cu2+ [extracellular space] ⇌ Cu2+ [periplasm]. Copper (Cu+2) transport via diffusion (extracellular to periplasm), encoded by WP_018661699.1.
- D-Alanine [extracellular space] ⇌ D-Alanine [periplasm]. D-Alanine transport via diffusion (extracellular to periplasm), no gene assigned.
- D Arabinose [extracellular space] ⇌ D Arabinose [periplasm]. D-arabinose transport via diffusion (extracellular to periplasm), encoded by WP_040683711.1.
- Ethanol [extracellular space] ⇌ Ethanol [periplasm]. Ethanol transport via diffusion (extracellular to periplasm), encoded by WP_018661699.1.
- Fe2+ [extracellular space] ⇌ Fe2+ [periplasm]. Iron (II) transport via diffusion (extracellular to periplasm), encoded by WP_018661699.1.
- Fe3+ [extracellular space] ⇌ Fe3+ [periplasm]. Iron (III) transport via diffusion (extracellular to periplasm), encoded by WP_018661699.1.
- Formate [extracellular space] ⇌ Formate [periplasm]. Formate transport via diffusion (extracellular to periplasm), encoded by WP_018661699.1.
- D-Fructose [extracellular space] ⇌ D-Fructose [periplasm]. D-fructose transport via diffusion (extracellular to periplasm), no gene assigned.
- Fumarate [extracellular space] ⇌ Fumarate [periplasm]. Fumarate transport via diffusion (extracellular to periplasm), no gene assigned.
- Sn-Glycero-3-phosphoethanolamine [extracellular space] ⇌ Sn-Glycero-3-phosphoethanolamine [periplasm]. Glycero-3-phosphoethanolamine transport via diffusion (extracellular to periplasm), no gene assigned.
- D-Galactose [extracellular space] ⇌ D-Galactose [periplasm]. D-galactose transport via diffusion (extracellular to periplasm), no gene assigned.
- D-Glucose [extracellular space] ⇌ D-Glucose [periplasm]. Glucose transport via diffusion (extracellular to periplasm), no gene assigned.
- D-Glucuronate [extracellular space] ⇌ D-Glucuronate [periplasm]. D-glucuronat transport via diffusion (extracellular to periplasm), encoded by WP_018661699.1.
- D-Glyceraldehyde [extracellular space] ⇌ D-Glyceraldehyde [periplasm]. Glyceraldehyde transport via diffusion (extracellular to periplasm), no gene assigned.
- Glycerol [extracellular space] ⇌ Glycerol [periplasm]. Glycerol transport via diffusion (extracellular to periplasm), encoded by WP_018661699.1.
- Glycine [extracellular space] ⇌ Glycine [periplasm]. Glycine transport via diffusion (extracellular to periplasm), no gene assigned.
- H2O [extracellular space] ⇌ H2O [periplasm]. H2O transport via diffusion (extracellular to periplasm), encoded by WP_018661699.1 (can also be spontaneous).
- H2 [extracellular space] ⇌ H2 [periplasm]. Hydrogen transport via diffusion (extracellular to periplasm), encoded by WP_018661699.1.
- H+ [extracellular space] ⇌ H+ [periplasm]. Proton transport via diffusion (extracellular to periplasm), encoded by WP_018661699.1.
- Hexanoate (n-C6:0) [extracellular space] ⇌ Hexanoate (n-C6:0) [periplasm]. Hexanoate transport via diffusion (extracellular to periplasm), no gene assigned.
- Hypoxanthine [extracellular space] ⇌ Hypoxanthine [periplasm]. Hypoxanthine transport via diffusion (extracellular to periplasm), encoded by WP_018661699.1.
- L-Isoleucine [extracellular space] ⇌ L-Isoleucine [periplasm]. L-isoleucine transport via diffusion (extracellular to periplasm), encoded by WP_018661699.1.
- L-alanine-L-glutamate [extracellular space] ⇌ L-alanine-L-glutamate [periplasm]. L-alanyl-L-glutamate transport via diffusion (extracellular to periplasm), no gene assigned.
- L-Leucine [extracellular space] ⇌ L-Leucine [periplasm]. L-leucine transport via diffusion (extracellular to periplasm), encoded by WP_018661699.1.
- L-Malate [extracellular space] ⇌ L-Malate [periplasm]. Malate transport via diffusion (extracellular to periplasm), no gene assigned.
- Methanol [extracellular space] ⇌ Methanol [periplasm]. Methanol transport via diffusion (extracellular to periplasm), encoded by WP_018661699.1.
- Magnesium [extracellular space] ⇌ Magnesium [periplasm]. Magnesium (Mg+2) transport via diffusion (extracellular to periplasm), encoded by WP_018661699.1.
- Mn2+ [extracellular space] ⇌ Mn2+ [periplasm]. Manganese (Mn+2) transport via diffusion (extracellular to periplasm), encoded by WP_018661699.1.
- Molybdate [extracellular space] ⇌ Molybdate [periplasm]. Molybdate transport via diffusion (extracellular to periplasm), encoded by WP_018661699.1.
- Sodium [extracellular space] ⇌ Sodium [periplasm]. Sodium transport via diffusion (extracellular to periplasm), encoded by WP_018661699.1.
- Ammonium [extracellular space] ⇌ Ammonium [periplasm]. Ammonia transport via diffusion (extracellular to periplasm), encoded by WP_018661699.1 (can also be spontaneous).
- Nickel [extracellular space] ⇌ Nickel [periplasm]. Nickel transport via diffusion (extracellular to periplasm), encoded by WP_018661699.1.
- Nitrite [extracellular space] ⇌ Nitrite [periplasm]. Nitrite transport via diffusion (extracellular to periplasm), encoded by WP_018661699.1.
- Nitrate [extracellular space] ⇌ Nitrate [periplasm]. Nitrate transport via diffusion (extracellular to periplasm), encoded by WP_018661699.1.
- Phosphate [extracellular space] ⇌ Phosphate [periplasm]. Phosphate transport via diffusion (extracellular to periplasm), encoded by WP_018661699.1.
- Propionate (n-C3:0) [extracellular space] ⇌ Propionate (n-C3:0) [periplasm]. Propionate transport via diffusion, encoded by WP_018661699.1.
- Putrescine [extracellular space] ⇌ Putrescine [periplasm]. Putrescine transport via diffusion (extracellular to periplasm), no gene assigned.
- Pyruvate [extracellular space] ⇌ Pyruvate [periplasm]. Pyruvate transport via diffusion (extracellular to periplasm), encoded by WP_018661699.1.
- Raffinose [extracellular space] ⇌ Raffinose [periplasm]. Raffinose transport transport via diffusion extracellular to periplasm, encoded by WP_040683711.1.
- D-Ribose [extracellular space] ⇌ D-Ribose [periplasm]. Ribose transport via diffusion (extracellular to periplasm), no gene assigned.
- L-Serine [extracellular space] ⇌ L-Serine [periplasm]. L-serine transport via diffusion (extracellular to periplasm), no gene assigned.
- Sulfate [extracellular space] ⇌ Sulfate [periplasm]. Sulfate transport via diffusion (extracellular to periplasm), encoded by WP_018661699.1.
- Sucrose [extracellular space] ⇌ Sucrose [periplasm]. Sucrose transport transport via diffusion (extracellular to periplasm), no gene assigned.
- L-Threonine [extracellular space] ⇌ L-Threonine [periplasm]. L-threonine transport via diffusion (extracellular to periplasm), no gene assigned.
- Trehalose [extracellular space] ⇌ Trehalose [periplasm]. Trehalose transport via diffusion (extracellular to periplasm), no gene assigned.
- L-Valine [extracellular space] ⇌ L-Valine [periplasm]. L-valine transport via diffusion (extracellular to periplasm), encoded by WP_018661699.1.
- Zinc [extracellular space] ⇌ Zinc [periplasm]. Zinc (Zn+2) transport via diffusion (extracellular to periplasm), encoded by WP_018661699.1.